# Base excision repair - Methylomonas montana
KEGG pathway mmot03410
Organism: Methylomonas montana (Prokaryotes > Bacteria > other Gammaproteobacteria > Methylomonas)
The steps and any description are KEGG's general ones. This genome's genes are matched to them by orthology.
Class: Genetic Information Processing > Replication and repair

[Genes]
* nth (QZJ86_20645): endonuclease III [K10773; EC 3.2.2.-, 4.2.99.18]
* QZJ86_01900: uracil-DNA glycosylase family protein [K03648; EC 3.2.2.27]
* mutY (QZJ86_00685): A/G-specific adenine glycosylase [K03575; EC 3.2.2.31]
* mutM (QZJ86_05265): bifunctional DNA-formamidopyrimidine glycosylase/DNA-(apurinic or apyrimidinic site) lyase [K10563; EC 3.2.2.23, 4.2.99.18]
* QZJ86_02550: DNA-3-methyladenine glycosylase I [K01246; EC 3.2.2.20]
* QZJ86_05385: uracil-DNA glycosylase [K21929; EC 3.2.2.27]
* QZJ86_06990: uracil-DNA glycosylase [K21929; EC 3.2.2.27]
* QZJ86_01905: exodeoxyribonuclease III [K01142; EC 3.1.11.2]
* QZJ86_05695: exodeoxyribonuclease III [K01142; EC 3.1.11.2]
* polA (QZJ86_20225): DNA polymerase I [K02335; EC 2.7.7.7]
* recJ (QZJ86_12325): single-stranded-DNA-specific exonuclease RecJ [K07462; EC 3.1.-.-]
* QZJ86_13105: helix-hairpin-helix domain-containing protein [K01972; EC 6.5.1.2]
